FMN biosynthesis in Aggregatibacter segnis ATCC 33393

Class: Cofactor biosynthesis. Proteins placed by automatic annotation (unreviewed entries).

Sub-pathway: FMN from riboflavin (ATP route)
Step 1 of 1: riboflavin kinase (EC 2.7.1.26); FAD synthase (EC 2.7.7.2). Genes: ribF (HMPREF9064_1575, E6KZ49)
  riboflavin + ATP = FMN + ADP + H(+) [RHEA:14357]
  FMN + ATP + H(+) = FAD + diphosphate [RHEA:17237]
